L-methionine biosynthesis via de novo pathway in Burkholderia thailandensis E264

Class: Amino-acid biosynthesis. Proteins placed by automatic annotation (unreviewed entries).

Sub-pathway: L-homocysteine from O-succinyl-L-homoserine
Step 1 of 1. Genes: metZ (BTH_II0687, Q2T7G3)
  O-succinyl-L-homoserine + hydrogen sulfide = L-homocysteine + succinate [RHEA:27826]

Sub-pathway: L-homoserine from L-aspartate
Step 1 of 3: aspartate kinase (EC 2.7.2.4). Genes: BTH_I1945 (Q2SX74)
  L-aspartate + ATP = 4-phospho-L-aspartate + ADP [RHEA:23776]
Step 2 of 3: aspartate-semialdehyde dehydrogenase (EC 1.2.1.11). Genes: asd (BTH_II0675, Q2T7H5)
  L-aspartate 4-semialdehyde + phosphate + NADP(+) = 4-phospho-L-aspartate + NADPH + H(+) [RHEA:24284]

Sub-pathway: L-methionine from L-homocysteine (MetH route)
Step 1 of 1: methionine synthase (EC 2.1.1.13). Genes: metH (BTH_I0357, Q2T1N4)
  (6S)-5-methyl-5,6,7,8-tetrahydrofolate + L-homocysteine = (6S)-5,6,7,8-tetrahydrofolate + L-methionine [RHEA:11172]

Not placed at a step:
Other members. Genes: BTH_I2198 (Q2SWI0)
